Pathway: Folate biosynthesis - Shewanella livingstonensis
KEGG pathway slj00790
Organism: Shewanella livingstonensis (Prokaryotes > Bacteria > other Gammaproteobacteria > Shewanella)
Projected from a reference pathway through KEGG orthologs, so not all of it need apply to this organism.
Class: Metabolism > Metabolism of cofactors and vitamins

## Tetrahydrofolate biosynthesis, GTP => THF (module M00126, complete in this genome)
1) GTP => Formamidopyrimidine nucleoside triphosphate. GTP + H2O <=> Formamidopyrimidine nucleoside triphosphate (R00428, EC 3.5.4.16). Catalysed by GTP cyclohydrolase IA: folE (EGC82_02645), folE (EGC82_05120).
2) Formamidopyrimidine nucleoside triphosphate => 2,5-Diaminopyrimidine nucleoside triphosphate. Formamidopyrimidine nucleoside triphosphate + H2O <=> 2,5-Diaminopyrimidine nucleoside triphosphate + Formate (R05046, EC 3.5.4.16). Catalysed by GTP cyclohydrolase IA: folE.
3) 2,5-Diaminopyrimidine nucleoside triphosphate <=> 2,5-Diamino-6-(5'-triphosphoryl-3',4'-trihydroxy-2'-oxopentyl)-amino-4-oxopyrimidine (R05048, EC 3.5.4.16). Catalysed by GTP cyclohydrolase IA: folE.
4) 2,5-Diamino-6-(5'-triphosphoryl-3',4'-trihydroxy-2'-oxopentyl)-amino-4-oxopyrimidine => 7,8-Dihydroneopterin 3'-triphosphate. 7,8-Dihydroneopterin 3'-triphosphate + H2O <=> 2,5-Diamino-6-(5'-triphosphoryl-3',4'-trihydroxy-2'-oxopentyl)-amino-4-oxopyrimidine (R04639, EC 3.5.4.16). Catalysed by GTP cyclohydrolase IA: folE.
5) 7,8-Dihydroneopterin 3'-triphosphate => Dihydroneopterin phosphate. Reaction R04638. No gene is listed for this step.
6) Dihydroneopterin phosphate => 7,8-Dihydroneopterin. Reaction R04621. No gene is listed for this step.
* Alternative to steps 5-6: 7,8-Dihydroneopterin 3'-triphosphate => 7,8-Dihydroneopterin. 7,8-Dihydroneopterin 3'-triphosphate + 3 H2O <=> 7,8-Dihydroneopterin + 3 Orthophosphate (R04620, EC 3.1.3.1). Catalysed by alkaline phosphatase: EGC82_04215; alkaline phosphatase D: EGC82_19925.
7) 7,8-Dihydroneopterin => 6-(Hydroxymethyl)-7,8-dihydropterin. 7,8-Dihydroneopterin <=> Glycolaldehyde + 6-(Hydroxymethyl)-7,8-dihydropterin (R03504, EC 4.1.2.25). Catalysed by 7,8-dihydroneopterin aldolase/epimerase/oxygenase: folB (EGC82_17130).
8) 6-(Hydroxymethyl)-7,8-dihydropterin => 6-Hydroxymethyl-7,8-dihydropterin diphosphate. ATP + 6-(Hydroxymethyl)-7,8-dihydropterin <=> AMP + 6-Hydroxymethyl-7,8-dihydropterin diphosphate (R03503, EC 2.7.6.3). Catalysed by 2-amino-4-hydroxy-6-hydroxymethyldihydropteridine diphosphokinase: folK (EGC82_17125), folK (EGC82_18710).
9) From the product of step 7: 6-(Hydroxymethyl)-7,8-dihydropterin => Dihydropteroate. 6-(Hydroxymethyl)-7,8-dihydropterin + 4-Aminobenzoate <=> Dihydropteroate + H2O (R03066, EC 2.5.1.15). Catalysed by dihydropteroate synthase: folP (EGC82_06605).
10) From the product of step 8: 6-Hydroxymethyl-7,8-dihydropterin diphosphate => Dihydropteroate. 6-Hydroxymethyl-7,8-dihydropterin diphosphate + 4-Aminobenzoate <=> Diphosphate + Dihydropteroate (R03067, EC 2.5.1.15). Catalysed by dihydropteroate synthase: folP.
11) Dihydropteroate => Dihydrofolate. ATP + Dihydropteroate + L-Glutamate <=> ADP + Orthophosphate + Dihydrofolate (R02237, EC 6.3.2.12, 6.3.2.17). Catalysed by dihydrofolate synthase / folylpolyglutamate synthase: EGC82_14330.
12) Dihydrofolate <=> Tetrahydrofolate. Tetrahydrofolate + NAD+ <=> Dihydrofolate + NADH + H+ (R00936, EC 1.5.1.3). Catalysed by dihydrofolate reductase: EGC82_17515; dihydromonapterin reductase / dihydrofolate reductase: EGC82_05125. Alternatively: Tetrahydrofolate + NADP+ <=> Dihydrofolate + NADPH + H+ (R00939, EC 1.5.1.3). Catalysed by dihydrofolate reductase: EGC82_17515; dihydromonapterin reductase / dihydrofolate reductase: EGC82_05125.

## Molybdenum cofactor biosynthesis, GTP => molybdenum cofactor (module M00880, complete in this genome)
1) GTP => (8S)-3',8-Cyclo-7,8-dihydroguanosine 5'-triphosphate. GTP + S-Adenosyl-L-methionine + Reduced acceptor <=> (8S)-3',8-Cyclo-7,8-dihydroguanosine 5'-triphosphate + 5'-Deoxyadenosine + L-Methionine + Acceptor (R09394, EC 4.1.99.22). Catalysed by GTP 3',8-cyclase: moaA (EGC82_01560).
2) (8S)-3',8-Cyclo-7,8-dihydroguanosine 5'-triphosphate => Precursor Z. (8S)-3',8-Cyclo-7,8-dihydroguanosine 5'-triphosphate + H2O <=> Precursor Z + Diphosphate (R11372, EC 4.6.1.17). Catalysed by cyclic pyranopterin monophosphate synthase: moaC (EGC82_01565).
3) Precursor Z => Molybdopterin. Precursor Z + 2 Thiocarboxy-[sulfur-carrier protein] <=> Molybdopterin + 2 Sulfur-carrier protein (R09395, EC 2.8.1.12). Catalysed by molybdopterin synthase catalytic subunit: moaE (EGC82_01575).
4) Molybdopterin => Adenylated molybdopterin. ATP + Molybdopterin <=> Diphosphate + Adenylated molybdopterin (R09726, EC 2.7.7.75). Catalysed by molybdopterin adenylyltransferase: EGC82_00650.
5) Adenylated molybdopterin => Molybdoenzyme molybdenum cofactor. Adenylated molybdopterin + Molybdate <=> Molybdoenzyme molybdenum cofactor + AMP + H2O (R09735, EC 2.10.1.1). Catalysed by molybdopterin molybdotransferase: moeA (EGC82_00335), EGC82_01640.

## PreQ1 biosynthesis, GTP => 7-Aminomethyl-7-deazaguanine (module M00988, partly present)
1) GTP => Formamidopyrimidine nucleoside triphosphate. Reaction R00428 (folE), as in step 1 of module M00126.
2) Formamidopyrimidine nucleoside triphosphate => 2,5-Diaminopyrimidine nucleoside triphosphate. Reaction R05046 (folE), as in step 2 of module M00126.
3) 2,5-Diaminopyrimidine nucleoside triphosphate => 2,5-Diamino-6-(5'-triphosphoryl-3',4'-trihydroxy-2'-oxopentyl)-amino-4-oxopyrimidine. Reaction R05048 (folE), as in step 3 of module M00126.
4) 2,5-Diamino-6-(5'-triphosphoryl-3',4'-trihydroxy-2'-oxopentyl)-amino-4-oxopyrimidine => 7,8-Dihydroneopterin 3'-triphosphate. Reaction R04639 (folE), as in step 4 of module M00126.
5) 7,8-Dihydroneopterin 3'-triphosphate => 6-Carboxy-5,6,7,8-tetrahydropterin. Reaction R09959. No gene is listed for this step.
6) 6-Carboxy-5,6,7,8-tetrahydropterin => 7-Carboxy-7-carbaguanine. 6-Carboxy-5,6,7,8-tetrahydropterin <=> 7-Carboxy-7-carbaguanine + Ammonia (R10002, EC 4.3.99.3). Catalysed by 7-carboxy-7-deazaguanine synthase: queE (EGC82_12180).
7) 7-Carboxy-7-carbaguanine => 7-Cyano-7-carbaguanine. 2 ATP + Ammonia + 7-Carboxy-7-carbaguanine <=> 2 AMP + 2 Diphosphate + 7-Cyano-7-carbaguanine (R09978, EC 6.3.4.20). Catalysed by 7-cyano-7-deazaguanine synthase: queC (EGC82_12185).
8) 7-Cyano-7-carbaguanine => 7-Aminomethyl-7-carbaguanine. 7-Aminomethyl-7-carbaguanine + 2 NADP+ <=> 7-Cyano-7-carbaguanine + 2 NADPH + 2 H+ (R07605, EC 1.7.1.13). Catalysed by 7-cyano-7-deazaguanine reductase: queF (EGC82_07880).

## Further reactions
* GTP => 2,5-Diamino-6-(5-phospho-D-ribosylamino)pyrimidin-4(3H)-one. GTP + 4 H2O <=> Formate + 2,5-Diamino-6-(5-phospho-D-ribosylamino)pyrimidin-4(3H)-one + 2 Orthophosphate (R00425, EC 3.5.4.25). Catalysed by GTP cyclohydrolase II: ribA (EGC82_08910); 3,4-dihydroxy 2-butanone 4-phosphate synthase / GTP cyclohydrolase II: ribB (EGC82_06860).
* 7,8-Dihydroneopterin 3'-triphosphate <=> 7,8-Dihydromonapterin 3'-triphosphate (R11082, EC 5.1.99.7). Catalysed by D-erythro-7,8-dihydroneopterin triphosphate epimerase: EGC82_05115, EGC82_08340.
* 7,8-Dihydroneopterin => 7,8-Dihydroxanthopterin. 7,8-Dihydroneopterin + Oxygen <=> 7,8-Dihydroxanthopterin + Formate + Glycolaldehyde (R11037, EC 1.13.11.81). Catalysed by 7,8-dihydroneopterin aldolase/epimerase/oxygenase: folB.
* 7,8-Dihydroneopterin <=> 7,8-Dihydromonapterin (R11073, EC 5.1.99.8). Catalysed by 7,8-dihydroneopterin aldolase/epimerase/oxygenase: folB.
* 7,8-Dihydromonapterin => 5,6,7,8-Tetrahydromonapterin. 5,6,7,8-Tetrahydromonapterin + NADP+ <=> 7,8-Dihydromonapterin + NADPH + H+ (R11019, EC 1.5.1.50). Catalysed by dihydromonapterin reductase / dihydrofolate reductase: EGC82_05125.
* Dihydrofolate <=> Folate. Dihydrofolate + NAD+ <=> Folate + NADH + H+ (R02235, EC 1.5.1.3). Catalysed by dihydrofolate reductase: EGC82_17515.
* Folate => Tetrahydrofolate. Tetrahydrofolate + 2 NAD+ <=> Folate + 2 NADH + 2 H+ (R00937, EC 1.5.1.3). Catalysed by dihydrofolate reductase: EGC82_17515.
* Tetrahydrofolate <=> THF-L-glutamate. ATP + Tetrahydrofolate + L-Glutamate <=> ADP + Orthophosphate + THF-L-glutamate (R00942, EC 6.3.2.17). Catalysed by dihydrofolate synthase / folylpolyglutamate synthase: EGC82_14330.
* Folate => Tetrahydrofolate. Tetrahydrofolate + 2 NADP+ <=> Folate + 2 NADPH + 2 H+ (R00940, EC 1.5.1.3). Catalysed by dihydrofolate reductase: EGC82_17515.
* Dihydrofolate <=> Folate. Dihydrofolate + NADP+ <=> Folate + NADPH + H+ (R02236, EC 1.5.1.3). Catalysed by dihydrofolate reductase: EGC82_17515.
* Tetrahydrobiopterin => 4a-Hydroxytetrahydrobiopterin. L-Phenylalanine + Tetrahydrobiopterin + Oxygen <=> L-Tyrosine + 4a-Hydroxytetrahydrobiopterin (R07211, EC 1.14.16.1). Catalysed by phenylalanine-4-hydroxylase: EGC82_14685.
* 4a-Hydroxytetrahydrobiopterin => Dihydrobiopterin. 4a-Hydroxytetrahydrobiopterin <=> Dihydrobiopterin + H2O (R04734, EC 4.2.1.96). Catalysed by 4a-hydroxytetrahydrobiopterin dehydratase: EGC82_14680.
* 7,8-Dihydrobiopterin => Tetrahydrobiopterin. Tetrahydrobiopterin + NADP+ <=> 7,8-Dihydrobiopterin + NADPH + H+ (R11765, EC 1.5.1.3). Catalysed by dihydrofolate reductase: EGC82_17515.
* Molybdoenzyme molybdenum cofactor => Guanylyl molybdenum cofactor. Molybdoenzyme molybdenum cofactor + GTP <=> Guanylyl molybdenum cofactor + Diphosphate (R11581, EC 2.7.7.77). Catalysed by molybdenum cofactor guanylyltransferase: mobA (EGC82_00330).
* Molybdoenzyme molybdenum cofactor => Cytidylyl molybdenum cofactor. Molybdoenzyme molybdenum cofactor + CTP <=> Cytidylyl molybdenum cofactor + Diphosphate (R11582, EC 2.7.7.76). Catalysed by molybdenum cofactor cytidylyltransferase: EGC82_14245.
* Chorismate => 4-Amino-4-deoxychorismate. Chorismate + L-Glutamine <=> 4-Amino-4-deoxychorismate + L-Glutamate (R01716, EC 2.6.1.85). Catalysed by para-aminobenzoate synthetase component II: EGC82_18825; para-aminobenzoate synthetase component I: pabB (EGC82_10390).
* 4-Amino-4-deoxychorismate => 4-Aminobenzoate. 4-Amino-4-deoxychorismate <=> 4-Aminobenzoate + Pyruvate (R05553, EC 4.1.3.38). Catalysed by 4-amino-4-deoxychorismate lyase: pabC (EGC82_09925).
* THF-polyglutamate <=> THF-polyglutamate. ATP + THF-polyglutamate(n) + L-Glutamate <=> ADP + Orthophosphate + THF-polyglutamate(n+1) (R04241, EC 6.3.2.17). Catalysed by dihydrofolate synthase / folylpolyglutamate synthase: EGC82_14330.

## Other genes on the map
* [EC:3.1.3.1]

## Modules complete in this genome
* Tetrahydrofolate biosynthesis, GTP => THF (M00126)
* Molybdenum cofactor biosynthesis, GTP => molybdenum cofactor (M00880)
